# Protein biosynthesis > organelle machinery > plastidial ribosome > large ribosomal subunit proteome > component psRPL33

Organism: Lotus japonicus
Source: MapMan bin assignment (PLAZA 5.0)

Genes assigned to this bin (3):
- LjContig00318g0016693
- Lj5g0014355
- Lj1g0000802

Identifier: 17.7.2.1.28
Parent bin: Protein biosynthesis > organelle machinery > plastidial ribosome > large ribosomal subunit proteome
